# LOC103868650 targets (part 4 of 6)

Organism: Brassica rapa
Source: PlantRegMap

Genes with the motif in their promoter, continued:
LOC103852416 LOC103852419 LOC103852420 LOC103852421 LOC103852427 LOC103852432 LOC103852433 LOC103852443 LOC103852444 LOC103852445 LOC103852449 LOC103852450 LOC103852451 LOC103852457 LOC103852470 LOC103852475 LOC103852478 LOC103852480 LOC103852481 LOC103852483 LOC103852484 LOC103852485 LOC103852486 LOC103852490 LOC103852499
LOC103852509 LOC103852510 LOC103852511 LOC103852513 LOC103852515 LOC103852520 LOC103852524 LOC103852526 LOC103852527 LOC103852545 LOC103852554 LOC103852557 LOC103852565 LOC103852568 LOC103852569 LOC103852575 LOC103852576 LOC103852580 LOC103852597 LOC103852599 LOC103852603 LOC103852611 LOC103852612 LOC103852615 LOC103852617
LOC103852621 LOC103852622 LOC103852623 LOC103852626 LOC103852627 LOC103852631 LOC103852634 LOC103852640 LOC103852646 LOC103852649 LOC103852650 LOC103852651 LOC103852653 LOC103852655 LOC103852659 LOC103852660 LOC103852662 LOC103852665 LOC103852666 LOC103852668 LOC103852671 LOC103852676 LOC103852679 LOC103852680 LOC103852682
LOC103852683 LOC103852690 LOC103852693 LOC103852695 LOC103852706 LOC103852707 LOC103852708 LOC103852720 LOC103852726 LOC103852734 LOC103852735 LOC103852736 LOC103852739 LOC103852740 LOC103852741 LOC103852742 LOC103852746 LOC103852748 LOC103852752 LOC103852753 LOC103852755 LOC103852758 LOC103852765 LOC103852766 LOC103852769
LOC103852770 LOC103852777 LOC103852792 LOC103852795 LOC103852796 LOC103852797 LOC103852798 LOC103852800 LOC103852801 LOC103852804 LOC103852806 LOC103852807 LOC103852810 LOC103852811 LOC103852812 LOC103852813 LOC103852818 LOC103852820 LOC103852827 LOC103852830 LOC103852836 LOC103852843 LOC103852844 LOC103852846 LOC103852847
LOC103852850 LOC103852856 LOC103852857 LOC103852858 LOC103852859 LOC103852862 LOC103852863 LOC103852872 LOC103852873 LOC103852880 LOC103852886 LOC103852887 LOC103852888 LOC103852891 LOC103852892 LOC103852894 LOC103852895 LOC103852898 LOC103852901 LOC103852904 LOC103852908 LOC103852910 LOC103852911 LOC103852917 LOC103852918
LOC103852921 LOC103852925 LOC103852927 LOC103852928 LOC103852930 LOC103852933 LOC103852937 LOC103852939 LOC103852940 LOC103852944 LOC103852945 LOC103852947 LOC103852952 LOC103852957 LOC103852960 LOC103852964 LOC103852968 LOC103852971 LOC103852976 LOC103852977 LOC103852978 LOC103852980 LOC103852981 LOC103852983 LOC103852984
LOC103852988 LOC103852994 LOC103852998 LOC103853002 LOC103853004 LOC103853010 LOC103853014 LOC103853015 LOC103853016 LOC103853020 LOC103853023 LOC103853025 LOC103853029 LOC103853039 LOC103853040 LOC103853044 LOC103853051 LOC103853059 LOC103853060 LOC103853062 LOC103853066 LOC103853067 LOC103853073 LOC103853074 LOC103853076
LOC103853082 LOC103853087 LOC103853091 LOC103853099 LOC103853102 LOC103853104 LOC103853107 LOC103853110 LOC103853111 LOC103853112 LOC103853114 LOC103853116 LOC103853118 LOC103853123 LOC103853125 LOC103853133 LOC103853135 LOC103853140 LOC103853141 LOC103853144 LOC103853152 LOC103853155 LOC103853166 LOC103853168 LOC103853179
LOC103853180 LOC103853185 LOC103853188 LOC103853191 LOC103853197 LOC103853211 LOC103853215 LOC103853217 LOC103853219 LOC103853225 LOC103853227 LOC103853228 LOC103853243 LOC103853248 LOC103853249 LOC103853257 LOC103853266 LOC103853267 LOC103853269 LOC103853271 LOC103853275 LOC103853276 LOC103853277 LOC103853285 LOC103853287
LOC103853291 LOC103853293 LOC103853307 LOC103853312 LOC103853317 LOC103853318 LOC103853321 LOC103853322 LOC103853332 LOC103853333 LOC103853339 LOC103853342 LOC103853343 LOC103853344 LOC103853347 LOC103853348 LOC103853354 LOC103853355 LOC103853366 LOC103853367 LOC103853372 LOC103853378 LOC103853379 LOC103853381 LOC103853385
LOC103853388 LOC103853390 LOC103853397 LOC103853399 LOC103853401 LOC103853411 LOC103853412 LOC103853413 LOC103853416 LOC103853439 LOC103853454 LOC103853456 LOC103853461 LOC103853463 LOC103853465 LOC103853468 LOC103853478 LOC103853480 LOC103853483 LOC103853484 LOC103853490 LOC103853492 LOC103853498 LOC103853501 LOC103853515
LOC103853531 LOC103853533 LOC103853534 LOC103853535 LOC103853539 LOC103853544 LOC103853552 LOC103853556 LOC103853563 LOC103853564 LOC103853567 LOC103853568 LOC103853570 LOC103853601 LOC103853608 LOC103853609 LOC103853612 LOC103853620 LOC103853624 LOC103853626 LOC103853627 LOC103853636 LOC103853641 LOC103853644 LOC103853646
LOC103853647 LOC103853653 LOC103853654 LOC103853666 LOC103853673 LOC103853675 LOC103853681 LOC103853684 LOC103853693 LOC103853696 LOC103853702 LOC103853710 LOC103853713 LOC103853715 LOC103853717 LOC103853721 LOC103853728 LOC103853732 LOC103853734 LOC103853735 LOC103853736 LOC103853737 LOC103853742 LOC103853754 LOC103853755
LOC103853756 LOC103853762 LOC103853763 LOC103853766 LOC103853773 LOC103853775 LOC103853778 LOC103853780 LOC103853784 LOC103853786 LOC103853794 LOC103853796 LOC103853797 LOC103853802 LOC103853820 LOC103853824 LOC103853827 LOC103853835 LOC103853841 LOC103853844 LOC103853846 LOC103853849 LOC103853857 LOC103853865 LOC103853866
LOC103853867 LOC103853868 LOC103853873 LOC103853875 LOC103853878 LOC103853882 LOC103853885 LOC103853886 LOC103853891 LOC103853899 LOC103853900 LOC103853918 LOC103853921 LOC103853922 LOC103853924 LOC103853925 LOC103853926 LOC103853931 LOC103853936 LOC103853943 LOC103853950 LOC103853955 LOC103853956 LOC103853958 LOC103853960
LOC103853965 LOC103853966 LOC103853972 LOC103853976 LOC103853979 LOC103853985 LOC103853987 LOC103853988 LOC103853989 LOC103853995 LOC103853996 LOC103853999 LOC103854012 LOC103854013 LOC103854015 LOC103854019 LOC103854026 LOC103854027 LOC103854028 LOC103854032 LOC103854035 LOC103854041 LOC103854045 LOC103854046 LOC103854051
LOC103854058 LOC103854063 LOC103854066 LOC103854071 LOC103854073 LOC103854081 LOC103854084 LOC103854086 LOC103854093 LOC103854099 LOC103854107 LOC103854114 LOC103854124 LOC103854126 LOC103854130 LOC103854131 LOC103854135 LOC103854136 LOC103854137 LOC103854143 LOC103854147 LOC103854156 LOC103854168 LOC103854172 LOC103854174
LOC103854175 LOC103854176 LOC103854181 LOC103854182 LOC103854191 LOC103854192 LOC103854193 LOC103854197 LOC103854202 LOC103854209 LOC103854222 LOC103854224 LOC103854233 LOC103854236 LOC103854239 LOC103854240 LOC103854242 LOC103854245 LOC103854263 LOC103854264 LOC103854268 LOC103854273 LOC103854278 LOC103854281 LOC103854283
LOC103854297 LOC103854305 LOC103854309 LOC103854322 LOC103854328 LOC103854334 LOC103854349 LOC103854363 LOC103854366 LOC103854367 LOC103854377 LOC103854380 LOC103854382 LOC103854387 LOC103854388 LOC103854390 LOC103854391 LOC103854399 LOC103854400 LOC103854404 LOC103854407 LOC103854420 LOC103854427 LOC103854431 LOC103854432
LOC103854437 LOC103854438 LOC103854442 LOC103854444 LOC103854446 LOC103854450 LOC103854456 LOC103854457 LOC103854463 LOC103854464 LOC103854465 LOC103854469 LOC103854470 LOC103854473 LOC103854476 LOC103854479 LOC103854481 LOC103854489 LOC103854490 LOC103854491 LOC103854495 LOC103854496 LOC103854500 LOC103854509 LOC103854511
LOC103854515 LOC103854525 LOC103854526 LOC103854532 LOC103854533 LOC103854534 LOC103854535 LOC103854538 LOC103854543 LOC103854552 LOC103854554 LOC103854558 LOC103854559 LOC103854561 LOC103854572 LOC103854585 LOC103854589 LOC103854593 LOC103854594 LOC103854600 LOC103854601 LOC103854605 LOC103854606 LOC103854609 LOC103854626
LOC103854646 LOC103854648 LOC103854649 LOC103854654 LOC103854661 LOC103854664 LOC103854665 LOC103854670 LOC103854671 LOC103854672 LOC103854676 LOC103854677 LOC103854681 LOC103854685 LOC103854689 LOC103854690 LOC103854694 LOC103854696 LOC103854697 LOC103854702 LOC103854703 LOC103854710 LOC103854712 LOC103854720 LOC103854721
LOC103854723 LOC103854728 LOC103854731 LOC103854732 LOC103854738 LOC103854746 LOC103854749 LOC103854751 LOC103854760 LOC103854762 LOC103854763 LOC103854768 LOC103854769 LOC103854772 LOC103854773 LOC103854775 LOC103854779 LOC103854780 LOC103854787 LOC103854788 LOC103854791 LOC103854794 LOC103854800 LOC103854810 LOC103854818
LOC103854820 LOC103854821 LOC103854825 LOC103854829 LOC103854837 LOC103854839 LOC103854841 LOC103854850 LOC103854868 LOC103854869 LOC103854879 LOC103854880 LOC103854888 LOC103854889 LOC103854901 LOC103854903 LOC103854905 LOC103854906 LOC103854909 LOC103854916 LOC103854918 LOC103854922 LOC103854933 LOC103854935 LOC103854937
LOC103854939 LOC103854941 LOC103854945 LOC103854946 LOC103854957 LOC103854960 LOC103854965 LOC103854969 LOC103854971 LOC103854972 LOC103854974 LOC103854981 LOC103854983 LOC103854991 LOC103854995 LOC103854997 LOC103855006 LOC103855012 LOC103855017 LOC103855028 LOC103855036 LOC103855037 LOC103855040 LOC103855041 LOC103855049
LOC103855051 LOC103855056 LOC103855058 LOC103855063 LOC103855069 LOC103855071 LOC103855074 LOC103855078 LOC103855083 LOC103855087 LOC103855091 LOC103855095 LOC103855096 LOC103855100 LOC103855105 LOC103855107 LOC103855108 LOC103855110 LOC103855112 LOC103855116 LOC103855119 LOC103855121 LOC103855127 LOC103855130 LOC103855132
LOC103855138 LOC103855141 LOC103855146 LOC103855147 LOC103855156 LOC103855160 LOC103855165 LOC103855175 LOC103855177 LOC103855184 LOC103855192 LOC103855195 LOC103855197 LOC103855198 LOC103855200 LOC103855201 LOC103855204 LOC103855208 LOC103855209 LOC103855216 LOC103855218 LOC103855223 LOC103855225 LOC103855230 LOC103855236
LOC103855240 LOC103855243 LOC103855245 LOC103855253 LOC103855264 LOC103855267 LOC103855275 LOC103855277 LOC103855278 LOC103855287 LOC103855288 LOC103855291 LOC103855298 LOC103855300 LOC103855302 LOC103855304 LOC103855321 LOC103855325 LOC103855332 LOC103855334 LOC103855336 LOC103855337 LOC103855338 LOC103855339 LOC103855342
LOC103855353 LOC103855356 LOC103855357 LOC103855358 LOC103855361 LOC103855368 LOC103855372 LOC103855384 LOC103855388 LOC103855390 LOC103855393 LOC103855394 LOC103855395 LOC103855396 LOC103855401 LOC103855402 LOC103855403 LOC103855407 LOC103855408 LOC103855416 LOC103855418 LOC103855419 LOC103855422 LOC103855423 LOC103855430
LOC103855431 LOC103855432 LOC103855447 LOC103855448 LOC103855452 LOC103855457 LOC103855459 LOC103855460 LOC103855469 LOC103855470 LOC103855471 LOC103855472 LOC103855473 LOC103855478 LOC103855479 LOC103855480 LOC103855490 LOC103855493 LOC103855495 LOC103855497 LOC103855502 LOC103855505 LOC103855515 LOC103855518 LOC103855525
LOC103855526 LOC103855534 LOC103855536 LOC103855537 LOC103855542 LOC103855544 LOC103855545 LOC103855547 LOC103855549 LOC103855552 LOC103855554 LOC103855558 LOC103855559 LOC103855561 LOC103855570 LOC103855571 LOC103855573 LOC103855576 LOC103855579 LOC103855581 LOC103855582 LOC103855583 LOC103855585 LOC103855586 LOC103855589
LOC103855590 LOC103855596 LOC103855597 LOC103855605 LOC103855607 LOC103855610 LOC103855614 LOC103855620 LOC103855625 LOC103855629 LOC103855630 LOC103855635 LOC103855639 LOC103855647 LOC103855649 LOC103855662 LOC103855668 LOC103855671 LOC103855672 LOC103855680 LOC103855681 LOC103855684 LOC103855685 LOC103855688 LOC103855690
LOC103855691 LOC103855692 LOC103855693 LOC103855694 LOC103855695 LOC103855697 LOC103855702 LOC103855706 LOC103855711 LOC103855713 LOC103855714 LOC103855716 LOC103855717 LOC103855721 LOC103855723 LOC103855725 LOC103855726 LOC103855731 LOC103855735 LOC103855737 LOC103855738 LOC103855741 LOC103855744 LOC103855745 LOC103855758
LOC103855760 LOC103855765 LOC103855767 LOC103855776 LOC103855777 LOC103855783 LOC103855785 LOC103855786 LOC103855790 LOC103855795 LOC103855796 LOC103855801 LOC103855810 LOC103855819 LOC103855821 LOC103855828 LOC103855829 LOC103855835 LOC103855836 LOC103855842 LOC103855848 LOC103855853 LOC103855854 LOC103855855 LOC103855857
LOC103855858 LOC103855863 LOC103855864 LOC103855867 LOC103855868 LOC103855871 LOC103855876 LOC103855877 LOC103855881 LOC103855883 LOC103855887 LOC103855899 LOC103855907 LOC103855910 LOC103855911 LOC103855919 LOC103855921 LOC103855923 LOC103855925 LOC103855927 LOC103855929 LOC103855936 LOC103855943 LOC103855944 LOC103855947
LOC103855952 LOC103855955 LOC103855963 LOC103855966 LOC103855967 LOC103855970 LOC103855972 LOC103855976 LOC103855977 LOC103855979 LOC103855982 LOC103855984 LOC103855987 LOC103855995 LOC103856001 LOC103856002 LOC103856003 LOC103856006 LOC103856007 LOC103856008 LOC103856012 LOC103856014 LOC103856015 LOC103856021 LOC103856023
LOC103856024 LOC103856032 LOC103856033 LOC103856035 LOC103856042 LOC103856043 LOC103856044 LOC103856047 LOC103856051 LOC103856053 LOC103856060 LOC103856061 LOC103856064 LOC103856065 LOC103856066 LOC103856070 LOC103856075 LOC103856076 LOC103856077 LOC103856078 LOC103856081 LOC103856082 LOC103856083 LOC103856084 LOC103856086
LOC103856090 LOC103856094 LOC103856104 LOC103856106 LOC103856111 LOC103856112 LOC103856116 LOC103856119 LOC103856123 LOC103856126 LOC103856128 LOC103856133 LOC103856138 LOC103856139 LOC103856142 LOC103856145 LOC103856149 LOC103856150 LOC103856152 LOC103856172 LOC103856174 LOC103856175 LOC103856178 LOC103856196 LOC103856197
LOC103856199 LOC103856200 LOC103856202 LOC103856206 LOC103856211 LOC103856214 LOC103856215 LOC103856223 LOC103856232 LOC103856237 LOC103856241 LOC103856242 LOC103856245 LOC103856247 LOC103856253 LOC103856255 LOC103856264 LOC103856288 LOC103856289 LOC103856296 LOC103856297 LOC103856309 LOC103856311 LOC103856315 LOC103856316
LOC103856317 LOC103856323 LOC103856328 LOC103856332 LOC103856337 LOC103856347 LOC103856349 LOC103856352 LOC103856355 LOC103856356 LOC103856357 LOC103856359 LOC103856363 LOC103856364 LOC103856365 LOC103856370 LOC103856383 LOC103856388 LOC103856389 LOC103856390 LOC103856395 LOC103856398 LOC103856400 LOC103856401 LOC103856410
LOC103856412 LOC103856418 LOC103856419 LOC103856420 LOC103856421 LOC103856423 LOC103856429 LOC103856432 LOC103856436 LOC103856441 LOC103856442 LOC103856443 LOC103856447 LOC103856453 LOC103856468 LOC103856471 LOC103856474 LOC103856480 LOC103856484 LOC103856485 LOC103856488 LOC103856495 LOC103856499 LOC103856501 LOC103856503
LOC103856513 LOC103856514 LOC103856518 LOC103856519 LOC103856523 LOC103856524 LOC103856535 LOC103856540 LOC103856544 LOC103856548 LOC103856550 LOC103856553 LOC103856556 LOC103856558 LOC103856563 LOC103856567 LOC103856568 LOC103856569 LOC103856570 LOC103856573 LOC103856574 LOC103856588 LOC103856591 LOC103856594 LOC103856597
LOC103856600 LOC103856601 LOC103856608 LOC103856618 LOC103856619 LOC103856623 LOC103856633 LOC103856642 LOC103856645 LOC103856646 LOC103856648 LOC103856649 LOC103856650 LOC103856651 LOC103856652 LOC103856653 LOC103856654 LOC103856660 LOC103856663 LOC103856666 LOC103856672 LOC103856675 LOC103856678 LOC103856686 LOC103856694
LOC103856695 LOC103856704 LOC103856709 LOC103856710 LOC103856718 LOC103856723 LOC103856724 LOC103856731 LOC103856744 LOC103856749 LOC103856750 LOC103856758 LOC103856762 LOC103856763 LOC103856764 LOC103856766 LOC103856767 LOC103856769 LOC103856770 LOC103856771 LOC103856779 LOC103856787 LOC103856790 LOC103856798 LOC103856801
LOC103856802 LOC103856804 LOC103856805 LOC103856809 LOC103856811 LOC103856813 LOC103856826 LOC103856827 LOC103856829 LOC103856840 LOC103856846 LOC103856849 LOC103856853 LOC103856864 LOC103856865 LOC103856870 LOC103856876 LOC103856889 LOC103856890 LOC103856907 LOC103856908 LOC103856909 LOC103856913 LOC103856914 LOC103856915
LOC103856917 LOC103856918 LOC103856919 LOC103856921 LOC103856926 LOC103856931 LOC103856935 LOC103856938 LOC103856941 LOC103856949 LOC103856950 LOC103856959 LOC103856961 LOC103856963 LOC103856965 LOC103856966 LOC103856978 LOC103856979 LOC103856980 LOC103856985 LOC103856986 LOC103857002 LOC103857006 LOC103857016 LOC103857019
LOC103857020 LOC103857025 LOC103857027 LOC103857029 LOC103857030 LOC103857031 LOC103857035 LOC103857037 LOC103857039 LOC103857045 LOC103857046 LOC103857047 LOC103857048 LOC103857049 LOC103857051 LOC103857052 LOC103857055 LOC103857057 LOC103857059 LOC103857060 LOC103857075 LOC103857079 LOC103857080 LOC103857086 LOC103857088
LOC103857089 LOC103857091 LOC103857104 LOC103857108 LOC103857115 LOC103857116 LOC103857117 LOC103857118 LOC103857120 LOC103857121 LOC103857123 LOC103857124 LOC103857125 LOC103857126 LOC103857128 LOC103857136 LOC103857138 LOC103857143 LOC103857144 LOC103857150 LOC103857154 LOC103857155 LOC103857156 LOC103857158 LOC103857165
LOC103857168 LOC103857169 LOC103857170 LOC103857178 LOC103857179 LOC103857185 LOC103857187 LOC103857196 LOC103857197 LOC103857199 LOC103857204 LOC103857205 LOC103857206 LOC103857211 LOC103857221 LOC103857224 LOC103857230 LOC103857231 LOC103857237 LOC103857245 LOC103857259 LOC103857262 LOC103857266 LOC103857267 LOC103857271
LOC103857276 LOC103857278 LOC103857282 LOC103857285 LOC103857287 LOC103857291 LOC103857292 LOC103857297 LOC103857311 LOC103857316 LOC103857320 LOC103857321 LOC103857323 LOC103857324 LOC103857327 LOC103857328 LOC103857333 LOC103857337 LOC103857339 LOC103857340 LOC103857341 LOC103857343 LOC103857348 LOC103857349 LOC103857359
LOC103857360 LOC103857361 LOC103857362 LOC103857367 LOC103857368 LOC103857376 LOC103857377 LOC103857385 LOC103857388 LOC103857398 LOC103857402 LOC103857406 LOC103857415 LOC103857416 LOC103857417 LOC103857418 LOC103857424 LOC103857426 LOC103857429 LOC103857444 LOC103857445 LOC103857448 LOC103857460 LOC103857461 LOC103857467
LOC103857468 LOC103857477 LOC103857478 LOC103857479 LOC103857483 LOC103857484 LOC103857485 LOC103857486 LOC103857487 LOC103857488 LOC103857492 LOC103857499 LOC103857500 LOC103857501 LOC103857505 LOC103857508 LOC103857518 LOC103857528 LOC103857529 LOC103857533 LOC103857543 LOC103857547 LOC103857558 LOC103857560 LOC103857561
LOC103857563 LOC103857564 LOC103857568 LOC103857571 LOC103857577 LOC103857578 LOC103857581 LOC103857582 LOC103857585 LOC103857588 LOC103857589 LOC103857592 LOC103857597 LOC103857598 LOC103857603 LOC103857605 LOC103857610 LOC103857613 LOC103857616 LOC103857622 LOC103857624 LOC103857630 LOC103857637 LOC103857639 LOC103857641
LOC103857642 LOC103857646 LOC103857649 LOC103857654 LOC103857657 LOC103857659 LOC103857661 LOC103857662 LOC103857665 LOC103857667 LOC103857673 LOC103857674 LOC103857676 LOC103857680 LOC103857684 LOC103857686 LOC103857688 LOC103857689 LOC103857694 LOC103857695 LOC103857696 LOC103857706 LOC103857708 LOC103857710 LOC103857713
LOC103857720 LOC103857725 LOC103857729 LOC103857732 LOC103857735 LOC103857738 LOC103857739 LOC103857741 LOC103857743 LOC103857750 LOC103857751 LOC103857754 LOC103857760 LOC103857766 LOC103857779 LOC103857780 LOC103857782 LOC103857793 LOC103857795 LOC103857797 LOC103857803 LOC103857809 LOC103857814 LOC103857822 LOC103857826
LOC103857828 LOC103857829 LOC103857831 LOC103857841 LOC103857847 LOC103857848 LOC103857849 LOC103857861 LOC103857864 LOC103857865 LOC103857870 LOC103857873 LOC103857876 LOC103857881 LOC103857886 LOC103857888 LOC103857894 LOC103857896 LOC103857898 LOC103857901 LOC103857906 LOC103857908 LOC103857909 LOC103857910 LOC103857911
LOC103857913 LOC103857930 LOC103857932 LOC103857934 LOC103857936 LOC103857937 LOC103857938 LOC103857950 LOC103857955 LOC103857956 LOC103857958 LOC103857959 LOC103857964 LOC103857968 LOC103857969 LOC103857980 LOC103857982 LOC103857983 LOC103857985 LOC103857987 LOC103857988 LOC103857989 LOC103857991 LOC103857992 LOC103857994
LOC103857995 LOC103857998 LOC103858004 LOC103858005 LOC103858006 LOC103858013 LOC103858018 LOC103858019 LOC103858021 LOC103858026 LOC103858027 LOC103858029 LOC103858032 LOC103858045 LOC103858053 LOC103858054 LOC103858059 LOC103858063 LOC103858083 LOC103858089 LOC103858091 LOC103858096 LOC103858097 LOC103858100 LOC103858105
LOC103858106 LOC103858107 LOC103858108 LOC103858115 LOC103858117 LOC103858118 LOC103858142 LOC103858144 LOC103858145 LOC103858147 LOC103858148 LOC103858157 LOC103858161 LOC103858163 LOC103858165 LOC103858171 LOC103858173 LOC103858175 LOC103858176 LOC103858184 LOC103858185 LOC103858194 LOC103858195 LOC103858197 LOC103858198
LOC103858201 LOC103858202 LOC103858203 LOC103858204 LOC103858205 LOC103858208 LOC103858210 LOC103858211 LOC103858212 LOC103858213 LOC103858220 LOC103858222 LOC103858225 LOC103858229 LOC103858233 LOC103858235 LOC103858237 LOC103858238 LOC103858240 LOC103858241 LOC103858242 LOC103858244 LOC103858245 LOC103858248 LOC103858252
LOC103858256 LOC103858257 LOC103858262 LOC103858265 LOC103858269 LOC103858270 LOC103858271 LOC103858273 LOC103858279 LOC103858280 LOC103858284 LOC103858285 LOC103858286 LOC103858289 LOC103858290 LOC103858291 LOC103858304 LOC103858306 LOC103858307 LOC103858313 LOC103858314 LOC103858321 LOC103858326 LOC103858327 LOC103858330
LOC103858333 LOC103858334 LOC103858336 LOC103858339 LOC103858341 LOC103858342 LOC103858345 LOC103858346 LOC103858349 LOC103858352 LOC103858356 LOC103858364 LOC103858366 LOC103858367 LOC103858370 LOC103858371 LOC103858373 LOC103858377 LOC103858385 LOC103858394 LOC103858396 LOC103858397 LOC103858401 LOC103858403 LOC103858404
LOC103858405 LOC103858407 LOC103858409 LOC103858419 LOC103858426 LOC103858427 LOC103858428 LOC103858431 LOC103858432 LOC103858433 LOC103858436 LOC103858439 LOC103858448 LOC103858450 LOC103858454 LOC103858455 LOC103858459 LOC103858460 LOC103858463 LOC103858469 LOC103858470 LOC103858475 LOC103858476 LOC103858480 LOC103858488
LOC103858490 LOC103858491 LOC103858494 LOC103858498 LOC103858505 LOC103858510 LOC103858511 LOC103858513 LOC103858515 LOC103858516 LOC103858520 LOC103858524 LOC103858525 LOC103858526 LOC103858541 LOC103858544 LOC103858547 LOC103858555 LOC103858572 LOC103858574 LOC103858575 LOC103858578 LOC103858580 LOC103858582 LOC103858592
LOC103858594 LOC103858595 LOC103858602 LOC103858603 LOC103858612 LOC103858614 LOC103858618 LOC103858625 LOC103858626 LOC103858628 LOC103858631 LOC103858632 LOC103858633 LOC103858644 LOC103858645 LOC103858647 LOC103858649 LOC103858653 LOC103858655 LOC103858658 LOC103858663 LOC103858665 LOC103858674 LOC103858678 LOC103858682
LOC103858684 LOC103858687 LOC103858693 LOC103858697 LOC103858699 LOC103858702 LOC103858703 LOC103858707 LOC103858718 LOC103858720 LOC103858721 LOC103858730 LOC103858734 LOC103858735 LOC103858736 LOC103858737 LOC103858741 LOC103858751 LOC103858760 LOC103858763 LOC103858764 LOC103858765 LOC103858766 LOC103858769 LOC103858773
LOC103858774 LOC103858776 LOC103858778 LOC103858780 LOC103858788 LOC103858789 LOC103858791 LOC103858792 LOC103858799 LOC103858801 LOC103858804 LOC103858806 LOC103858809 LOC103858812 LOC103858813 LOC103858817 LOC103858823 LOC103858830 LOC103858831 LOC103858832 LOC103858836 LOC103858847 LOC103858849 LOC103858859 LOC103858867
LOC103858871 LOC103858877 LOC103858878 LOC103858879 LOC103858882 LOC103858894 LOC103858896 LOC103858897 LOC103858902 LOC103858907 LOC103858908 LOC103858909 LOC103858910 LOC103858912 LOC103858913 LOC103858917 LOC103858921 LOC103858922 LOC103858926 LOC103858927 LOC103858935 LOC103858936 LOC103858937 LOC103858941 LOC103858943
LOC103858944 LOC103858948 LOC103858950 LOC103858952 LOC103858956 LOC103858957 LOC103858959 LOC103858960 LOC103858963 LOC103858968 LOC103858982 LOC103859002 LOC103859017 LOC103859023 LOC103859024 LOC103859033 LOC103859042 LOC103859043 LOC103859050 LOC103859054 LOC103859056 LOC103859064 LOC103859065 LOC103859066 LOC103859068
LOC103859072 LOC103859074 LOC103859075 LOC103859076 LOC103859080 LOC103859086 LOC103859092 LOC103859093 LOC103859096 LOC103859098 LOC103859103 LOC103859105 LOC103859107 LOC103859118 LOC103859127 LOC103859129 LOC103859132 LOC103859134 LOC103859142 LOC103859143 LOC103859146 LOC103859147 LOC103859148 LOC103859149 LOC103859157
LOC103859160 LOC103859174 LOC103859175 LOC103859176 LOC103859178 LOC103859189 LOC103859194 LOC103859196 LOC103859202 LOC103859214 LOC103859222 LOC103859223 LOC103859224 LOC103859225 LOC103859227 LOC103859228 LOC103859235 LOC103859242 LOC103859245 LOC103859246 LOC103859248 LOC103859250 LOC103859252 LOC103859253 LOC103859260
LOC103859264 LOC103859270 LOC103859271 LOC103859272 LOC103859275 LOC103859277 LOC103859281 LOC103859287 LOC103859288 LOC103859291 LOC103859293 LOC103859294 LOC103859296 LOC103859300 LOC103859301 LOC103859304 LOC103859307 LOC103859308 LOC103859309 LOC103859311 LOC103859316 LOC103859317 LOC103859326 LOC103859330 LOC103859333
LOC103859336 LOC103859337 LOC103859344 LOC103859346 LOC103859349 LOC103859353 LOC103859356 LOC103859360 LOC103859362 LOC103859368 LOC103859373 LOC103859375 LOC103859378 LOC103859380 LOC103859381 LOC103859385 LOC103859389 LOC103859392 LOC103859396 LOC103859399 LOC103859401 LOC103859402 LOC103859409 LOC103859414 LOC103859420
LOC103859427 LOC103859428 LOC103859429 LOC103859436 LOC103859446 LOC103859450 LOC103859451 LOC103859456 LOC103859457 LOC103859462 LOC103859466 LOC103859468 LOC103859472 LOC103859473 LOC103859474 LOC103859475 LOC103859477 LOC103859483 LOC103859485 LOC103859486 LOC103859487 LOC103859489 LOC103859490 LOC103859495 LOC103859496
LOC103859497 LOC103859505 LOC103859507 LOC103859508 LOC103859509 LOC103859513 LOC103859515 LOC103859516 LOC103859517 LOC103859518 LOC103859521 LOC103859522 LOC103859524 LOC103859535 LOC103859538 LOC103859539 LOC103859543 LOC103859544 LOC103859547 LOC103859553 LOC103859557 LOC103859567 LOC103859570 LOC103859574 LOC103859575
LOC103859577 LOC103859579 LOC103859585 LOC103859587 LOC103859589 LOC103859595 LOC103859616 LOC103859618 LOC103859621 LOC103859624 LOC103859627 LOC103859630 LOC103859635 LOC103859636 LOC103859640 LOC103859645 LOC103859647 LOC103859648 LOC103859651 LOC103859652 LOC103859655 LOC103859664 LOC103859672 LOC103859675 LOC103859682
LOC103859683 LOC103859684 LOC103859696 LOC103859723 LOC103859725 LOC103859726 LOC103859728 LOC103859729 LOC103859730 LOC103859731 LOC103859735 LOC103859737 LOC103859738 LOC103859740 LOC103859744 LOC103859746 LOC103859751 LOC103859752 LOC103859757 LOC103859763 LOC103859783 LOC103859784 LOC103859793 LOC103859794 LOC103859797
LOC103859800 LOC103859801 LOC103859804 LOC103859810 LOC103859813 LOC103859820 LOC103859824 LOC103859827 LOC103859828 LOC103859831 LOC103859837 LOC103859841 LOC103859842 LOC103859850 LOC103859856 LOC103859857 LOC103859861 LOC103859862 LOC103859865 LOC103859866 LOC103859872 LOC103859878 LOC103859879 LOC103859880 LOC103859881
